Methionine Metabolism in Brevibacillus thermoruber 423
Subsystem of EMBL GEMs Brevibacillus thermoruber 423, a genome-scale metabolic model of Brevibacillus thermoruber 423. It holds 18 reactions and 14 genes.
The model file names no subsystems; reactions are grouped by the subsystem or pathway that their identifiers have in BiGG, VMH, KEGG or MetaCyc, so a group may be only a fragment of its pathway.

reaction | equation | compartment | EC | gene rule | PMID
Adenosylhomocysteinase | S-Adenosyl-L-homocysteine + H2O <=> Adenosine + L-Homocysteine | cytosol | 3.3.1.1 | WP_029099943.1 | -
Cystathionine beta synthase | L-Homocysteine + L-Serine => L-Cystathionine + H2O | cytosol | 4.2.1.22 | WP_051188204.1 | -
Cystathionine g lyase | L-Cystathionine + H2O => 2-Oxobutanoate + L-Cysteine + Ammonium | cytosol | 4.4.1.1 | WP_029099914.1 | -
Metb1 | L-Cysteine + O Acetyl L homoserine => Acetate + L-Cystathionine + H+ | cytosol | 2.5.1.48 | WP_029098391.1 | -
Cystathionine b-lyase | L-Cystathionine + H2O => L-Homocysteine + Ammonium + Pyruvate | cytosol | 4.4.1.8 | WP_029099914.1 or WP_029099915.1 or WP_029100965.1 or WP_035289673.1 | -
Methionine synthase | 5-Methyltetrahydrofolate + L-Homocysteine => H+ + L-Methionine + 5,6,7,8-Tetrahydrofolate | cytosol | 2.1.1.13 | WP_029098485.1 or WP_029099320.1 | -
Methionine adenosyltransferase | ATP + H2O + L-Methionine => S-Adenosyl-L-methionine + Phosphate + Diphosphate | cytosol | 2.5.1.6 | WP_029100308.1 | -
Methionine g lyase | H2O + L-Methionine => 2-Oxobutanoate + Ammonium + Methanethiol | cytosol | 4.4.1.11 | WP_051188183.1 | -
METS | 5-Methyltetrahydrofolate + L-Homocysteine => L-Methionine + 5,6,7,8-Tetrahydrofolate | cytosol | 2.1.1.13 | WP_029098485.1 or WP_029099320.1 | -
O-succinylhomoserine lyase (L-cysteine) | L-Cysteine + O-Succinyl-L-homoserine => L-Cystathionine + H+ + Succinate | cytosol | 2.5.1.48 | WP_029098391.1 or WP_029100965.1 | -
S-adenosylhomocysteine nucleosidase | S-Adenosyl-L-homocysteine + H2O => Adenine + S-Ribosyl-L-homocysteine | cytosol | 3.2.2.9 | WP_029098701.1 | -
1 2 dihydroxy 3 keto 5 methylthiopentene dioxygenase  2 keto 4 methylthiobutyrate | O2 + 1 2 dihydroxy 3 keto 5 methylthiopentene => Formate + 2-keto-4-methylthiobutyrate | cytosol | - | WP_029098302.1 | -
Homoserine O trans acetylase | Acetyl-CoA + L-Homoserine <=> CoA + O Acetyl L homoserine | cytosol | 2.3.1.31 | WP_029100725.1 or WP_029100965.1 | -
O acetylhomoserine  thiol  lyase | Hydrogen sulfide + O Acetyl L homoserine => Acetate + H+ + L-Homocysteine | cytosol | 2.5.1.49 | WP_029098391.1 or WP_029100965.1 | -
Homoserine O-succinyltransferase | L-Homoserine + Succinyl-CoA => CoA + O-Succinyl-L-homoserine | cytosol | 2.3.1.46 | WP_029100725.1 | -
O succinylhomoserine lyase  H2S | Hydrogen sulfide + O-Succinyl-L-homoserine => L-Homocysteine + Succinate | cytosol | 2.5.1.-, 2.5.1.48 | WP_029099914.1 | -
O-succinylhomoserine lyase (H2S) | Hydrogen sulfide + O-Succinyl-L-homoserine => H+ + L-Homocysteine + Succinate | cytosol | 2.5.1.48 | WP_029098391.1 or WP_029100965.1 | -
O succinylhomoserine lyase  elimination   reversible | H2O + O-Succinyl-L-homoserine => 2-Oxobutanoate + H+ + Ammonium + Succinate | cytosol | 4.2.99.9 | WP_029098391.1 or WP_029099914.1 or WP_051188183.1 | -

Genes: WP_029099943.1, WP_029098701.1, WP_029098391.1, WP_029100965.1, WP_029099914.1, WP_029099915.1, WP_035289673.1, WP_051188204.1, WP_029098302.1, WP_029100725.1, WP_029100308.1, WP_051188183.1, WP_029098485.1, WP_029099320.1